A KEGG organism pathway
Organism: Sinorhizobium alkalisoli (Prokaryotes > Bacteria > Alphaproteobacteria > Sinorhizobium)
Genes are placed on KEGG's reference pathway by orthology. The organism may not use every step.

Reaction sequence 1
1. Phosphatidylethanolamine => Phosphatidyl-N-methylethanolamine. S-Adenosyl-L-methionine + Phosphatidylethanolamine <=> S-Adenosyl-L-homocysteine + Phosphatidyl-N-methylethanolamine (R02056, EC 2.1.1.17). Catalysed by phosphatidylethanolamine/phosphatidyl-N-methylethanolamine N-methyltransferase: EKH55_3556.
2. Phosphatidyl-N-methylethanolamine => Phosphatidyl-N-dimethylethanolamine. S-Adenosyl-L-methionine + Phosphatidyl-N-methylethanolamine <=> S-Adenosyl-L-homocysteine + Phosphatidyl-N-dimethylethanolamine (R03424, EC 2.1.1.71). Catalysed by phosphatidylethanolamine/phosphatidyl-N-methylethanolamine N-methyltransferase: EKH55_3556.
3. Phosphatidyl-N-dimethylethanolamine => Phosphatidylcholine. S-Adenosyl-L-methionine + Phosphatidyl-N-dimethylethanolamine <=> S-Adenosyl-L-homocysteine + Phosphatidylcholine (R01320, EC 2.1.1.71). Catalysed by phosphatidylethanolamine/phosphatidyl-N-methylethanolamine N-methyltransferase: EKH55_3556.

Reaction sequence 2
1. Phosphatidate => CDP-diacylglycerol. CTP + Phosphatidate <=> Diphosphate + CDP-diacylglycerol (R01799, EC 2.7.7.41). Catalysed by phosphatidate cytidylyltransferase: EKH55_0111, EKH55_1274.
2. CDP-diacylglycerol => Phosphatidylserine. CDP-diacylglycerol + L-Serine <=> CMP + Phosphatidylserine (R01800, EC 2.7.8.8). Catalysed by CDP-diacylglycerol---serine O-phosphatidyltransferase: EKH55_0759.
3. Phosphatidylserine => Phosphatidylethanolamine. Phosphatidylserine <=> Phosphatidylethanolamine + CO2 (R02055, EC 4.1.1.65). Catalysed by phosphatidylserine decarboxylase: EKH55_0758.

Further reactions
  1,2-Diacyl-sn-glycerol => Phosphatidate. ATP + 1,2-Diacyl-sn-glycerol <=> ADP + Phosphatidate (R02240, EC 2.7.1.107). Catalysed by diacylglycerol kinase (ATP): EKH55_1764.
  sn-Glycero-3-phosphocholine => sn-Glycerol 3-phosphate + Choline. sn-Glycero-3-phosphocholine + H2O <=> Choline + sn-Glycerol 3-phosphate (R01030, EC 3.1.4.46). Catalysed by glycerophosphoryl diester phosphodiesterase: EKH55_4041, EKH55_4086.
  sn-Glycerol 3-phosphate <=> Glycerone phosphate. sn-Glycerol 3-phosphate + NAD+ <=> Glycerone phosphate + NADH + H+ (R00842, EC 1.1.1.94). Catalysed by glycerol-3-phosphate dehydrogenase (NAD(P)+): EKH55_3026.
  1-Acyl-sn-glycerol 3-phosphate => Phosphatidate. Phosphatidate + CoA <=> 1-Acyl-sn-glycerol 3-phosphate + Acyl-CoA (R02241, EC 2.3.1.51). Catalysed by 1-acyl-sn-glycerol-3-phosphate acyltransferase: EKH55_2615.
  sn-Glycerol 3-phosphate <=> Glycerone phosphate. sn-Glycerol 3-phosphate + NADP+ <=> Glycerone phosphate + NADPH + H+ (R00844, EC 1.1.1.94). Catalysed by glycerol-3-phosphate dehydrogenase (NAD(P)+): EKH55_3026.
  sn-Glycerol 3-phosphate <=> Glycerone phosphate. sn-Glycerol 3-phosphate + FAD <=> Glycerone phosphate + FADH2 (R00848, EC 1.1.5.3). Catalysed by glycerol-3-phosphate dehydrogenase: EKH55_2974.
  sn-Glycerol 3-phosphate => 1-Acyl-sn-glycerol 3-phosphate. Acyl phosphate + sn-Glycerol 3-phosphate <=> 1-Acyl-sn-glycerol 3-phosphate + Orthophosphate (R12241, EC 2.3.1.275). Catalysed by acyl phosphate:glycerol-3-phosphate acyltransferase: EKH55_1063.
  sn-Glycero-3-phosphoethanolamine => Ethanolamine + sn-Glycerol 3-phosphate. sn-Glycero-3-phosphoethanolamine + H2O <=> Ethanolamine + sn-Glycerol 3-phosphate (R01470, EC 3.1.4.46). Catalysed by glycerophosphoryl diester phosphodiesterase: EKH55_4041, EKH55_4086.
  CDP-diacylglycerol => Phosphatidylglycerophosphate. CDP-diacylglycerol + sn-Glycerol 3-phosphate <=> CMP + Phosphatidylglycerophosphate (R01801, EC 2.7.8.5). Catalysed by CDP-diacylglycerol---glycerol-3-phosphate 3-phosphatidyltransferase: EKH55_0804.
  Phosphatidylglycerol => Cardiolipin. 2 Phosphatidylglycerol <=> Cardiolipin + Glycerol (R07390, EC 2.7.8.-). Catalysed by cardiolipin synthase A/B: EKH55_1296.
  Phosphatidylglycerol => Cardiolipin. Phosphatidylglycerol + Phosphatidylethanolamine <=> Cardiolipin + Ethanolamine (R11062, EC 2.7.8.-). Catalysed by cardiolipin synthase C: EKH55_0983.
  CDP-diacylglycerol => Phosphatidylcholine. CDP-diacylglycerol + Choline <=> CMP + Phosphatidylcholine (R05794, EC 2.7.8.24). Catalysed by phosphatidylcholine synthase: EKH55_1363.

Other genes on the map
  EKH55_2777: Lysophospholipase L2 [K01048; EC 3.1.1.5]

The pathway described above: Glycerophospholipid metabolism - Sinorhizobium alkalisoli
KEGG pathway eak00564
Class: Metabolism > Lipid metabolism

Modules complete in this genome
  Phosphatidylcholine (PC) biosynthesis, PE => PC (M00091)
  Phosphatidylethanolamine (PE) biosynthesis, PA => PS => PE (M00093)
